Nucleotide interconversion in Lactobacillus parabuchneri FAM21829
Subsystem of AGORA2 Lactobacillus parabuchneri FAM21829, a genome-scale metabolic model of Lactobacillus parabuchneri FAM21829, version 2.01. It holds 46 reactions and 26 genes.
Reactions are grouped by the subsystem they have in other AGORA2 strains.

1. 2,3-Cyclic UMP 3-nucleotidohydrolase, EC 3.1.4.16
   2,3-cyclic UMP(1-) + H2O => 3-UMP(2-) + H+  (cytoplasm)
   Genes: FAM21829_RS01660

2. 2,3-Cyclic CMP 3-nucleotidohydrolase, EC 3.1.4.16
   2,3-Cyclic CMP + H2O => 3-cmp + H+  (cytoplasm)
   Genes: FAM21829_RS01660

3. 2,3-Cyclic AMP 3-nucleotidohydrolase, EC 3.1.4.16
   2,3-Cyclic AMP + H2O => 3-AMP(2-) + H+  (cytoplasm)
   Genes: FAM21829_RS01660

4. 2,3-Cyclic GMP 3-nucleotidohydrolase, EC 3.1.4.16
   2,3-Cyclic GMP + H2O => 3-GMP + H+  (cytoplasm)
   Genes: FAM21829_RS01660

5. Adenylate Kinase, EC 2.7.4.3
   AMP + ATP <=> 2 ADP  (cytoplasm)
   Genes: FAM21829_RS07450

6. ADPribose Diphosphatase, EC 3.6.1.13
   ADPribose + H2O => AMP + 2 H+ + alpha-D-Ribose 5-phosphate  (cytoplasm)
   Genes: FAM21829_RS00375

7. 3, 5-Bisphosphate Nucleotidase, EC 3.1.3.7, 3.1.3.97
   H2O + adenosine 3,5-bismonophosphate(4-) => AMP + phosphate  (cytoplasm)

8. ATPcytidine 5-Phosphotransferase, EC 2.7.1.213, 2.7.1.48
   ATP + Cytidine => ADP + CMP + H+  (cytoplasm)
   Genes: FAM21829_RS10340

9. cytidine kinase (GTP), EC 2.7.1.213, 2.7.1.48
   Cytidine + GTP => CMP + GDP + H+  (cytoplasm)
   Genes: FAM21829_RS10340

10. ITPcytidine 5-phosphotransferase, EC 2.7.4.14
   Cytidine + ITP(3-) => CMP + H+ + IDP(3-)  (cytoplasm)
   Genes: FAM21829_RS11020

11. Cytidylate Kinase (CMP), EC 2.7.4.14, 2.7.4.25
   ATP + CMP <=> ADP + CDP  (cytoplasm)
   Genes: FAM21829_RS11020

12. Nucleoside-Diphosphate Kinase (ATP:CDP), EC 2.7.4.6
   ATP + CDP <=> ADP + CTP  (cytoplasm)

13. Ribonucleoside-Diphosphate Reductase (CDP), EC 1.17.4.1
   CDP + Reduced thioredoxin => dCDP + H2O + Oxidized thioredoxin  (cytoplasm)
   Genes: FAM21829_RS08975 and FAM21829_RS05235 and FAM21829_RS08970

14. Cytidylate Kinase (dCMP), EC 2.7.4.13, 2.7.4.14, 2.7.4.25
   ATP + dCMP <=> ADP + dCDP  (cytoplasm)
   Genes: FAM21829_RS11020

15. Nucleoside-Diphosphate Kinase (ATP:dCDP), EC 2.7.4.6
   ATP + dCDP <=> ADP + dCTP  (cytoplasm)

16. Deoxyadenosine Kinase, EC 2.7.1.145, 2.7.1.74, 2.7.1.76
   ATP + 2-deoxyadenosine => ADP + dAMP(2-) + H+  (cytoplasm)
   Genes: (FAM21829_RS07250 or FAM21829_RS09585) and (FAM21829_RS07250 or FAM21829_RS09585)

17. ATP:AMP Phosphotransferase Ec:2.7.4.11
   ATP + dAMP(2-) <=> ADP + dADP  (cytoplasm)
   Genes: FAM21829_RS07450

18. guanylate kinase (GMPdATP), EC 2.7.4.8
   dATP + GMP <=> dADP + GDP  (cytoplasm)
   Genes: FAM21829_RS06785 or FAM21829_RS10525

19. Deoxyuridine Kinase (ATP:Deoxyuridine), EC 2.7.1.145, 2.7.1.21
   ATP + Deoxyuridine => ADP + dUMP + H+  (cytoplasm)
   Genes: FAM21829_RS11950

20. Thymidylate Synthase, EC 2.1.1.45
   dUMP + 5,10-Methylenetetrahydrofolate => 7,8-Dihydrofolate + dTMP  (cytoplasm)
   Genes: FAM21829_RS10980

21. DTMP Kinase, EC 2.7.4.12, 2.7.4.13, 2.7.4.9
   ATP + dTMP => ADP + dTDP  (cytoplasm)
   Genes: FAM21829_RS09020

22. Nucleoside-Diphosphate Kinase (ATP:dTDP), EC 2.7.4.6
   ATP + dTDP <=> ADP + dTTP  (cytoplasm)

23. Deoxyuridine Phosphorylase, EC 2.4.2.1, 2.4.2.2, 2.4.2.3, 2.4.2.4
   Deoxyuridine + phosphate <=> 2-Deoxy-D-ribose 1-phosphate + uracil  (cytoplasm)
   Genes: FAM21829_RS07605 or FAM21829_RS07615

24. Guanylate Kinase (GMP:ATP), EC 2.7.4.8
   ATP + GMP <=> ADP + GDP  (cytoplasm)
   Genes: FAM21829_RS10525 or FAM21829_RS06785

25. GMP Reductase, EC 1.7.1.7
   GMP + 2 H+ + NADPH => IMP + NADP+ + Ammonium  (cytoplasm)
   Genes: FAM21829_RS01520

26. Adenylosuccinate Synthase, EC 6.3.4.4
   L-aspartate + GTP + IMP => N6-(1,2-Dicarboxyethyl)-AMP + GDP + 2 H+ + phosphate  (cytoplasm)
   Genes: FAM21829_RS01515

27. IMP Dehydrogenase, EC 1.1.1.205
   H2O + IMP + NAD+ => H+ + NADH + Xanthosine 5-phosphate  (cytoplasm)
   Genes: FAM21829_RS01075

28. Guanosine ribohydrolase, EC 3.2.2.1
   Guanosine + H2O => Guanine + D-ribose  (cytoplasm)
   Genes: FAM21829_RS03490 or FAM21829_RS01120 or FAM21829_RS01630 or FAM21829_RS03765

29. Inosine hydrolase, EC 3.2.2.8
   H2O + Inosine => Hypoxanthine + D-ribose  (cytoplasm)
   Genes: FAM21829_RS03765 or FAM21829_RS01630 or FAM21829_RS03490 or FAM21829_RS01120

30. Nucleoside-Diphosphate Kinase (ATP:GDP), EC 2.7.4.6
   ATP + GDP <=> ADP + GTP  (cytoplasm)

31. Nucleoside-Diphosphate Kinase (ATP:UDP), EC 2.7.4.6
   ATP + UDP <=> ADP + UTP  (cytoplasm)

32. CTP Synthase (NH3), EC 6.3.4.2
   ATP + Ammonium + UTP => ADP + CTP + 2 H+ + phosphate  (cytoplasm)
   Genes: FAM21829_RS08065

33. UTPcytidine 5-phosphotransferase, EC 2.7.1.48
   Cytidine + UTP => CMP + H+ + UDP  (cytoplasm)
   Genes: FAM21829_RS10340

34. Purine-Nucleoside Phosphorylase (Adenosine), EC 2.4.2.1
   Adenosine + phosphate <=> Adenine + alpha-D-Ribose 1-phosphate  (cytoplasm)
   Genes: FAM21829_RS07605

35. Purine-Nucleoside Phosphorylase (Xanthosine), EC 2.4.2.-, 2.4.2.1
   phosphate + xanthosine <=> alpha-D-Ribose 1-phosphate + Xanthine  (cytoplasm)
   Genes: FAM21829_RS07605

36. Ribonucleoside-Diphosphate Reductase (ADP), EC 1.17.4.1
   ADP + Reduced thioredoxin => dADP + H2O + Oxidized thioredoxin  (cytoplasm)
   Genes: FAM21829_RS08970 and FAM21829_RS05235 and FAM21829_RS08975

37. Ribonucleoside-Diphosphate Reductase (GDP), EC 1.17.4.1
   GDP + Reduced thioredoxin => dGDP + H2O + Oxidized thioredoxin  (cytoplasm)
   Genes: FAM21829_RS05235 and FAM21829_RS08970 and FAM21829_RS08975

38. Deoxyguanylate Kinase (dGMP:ATP), EC 2.7.4.12, 2.7.4.13, 2.7.4.8
   ATP + dGMP <=> ADP + dGDP  (cytoplasm)
   Genes: FAM21829_RS10525 or FAM21829_RS06785

39. Nucleoside-Diphosphate Kinase (ATP:dGDP), EC 2.7.4.6
   ATP + dGDP <=> ADP + dGTP  (cytoplasm)

40. Nucleoside triphosphate tripolyhydrolase, EC 3.1.5.1
   dGTP + H2O => Deoxyguanosine + triphosphate(5-)  (cytoplasm)
   Genes: FAM21829_RS08045

41. ATP:Deoxyguanosine 5-Phosphotransferase, EC 2.7.1.113
   ATP + Deoxyguanosine => ADP + dGMP + H+  (cytoplasm)
   Genes: (FAM21829_RS09585 or FAM21829_RS07250) and (FAM21829_RS07250 or FAM21829_RS09585)

42. adenylate kinase (Inorganic triphosphate), EC 2.7.4.3
   AMP + triphosphate(5-) <=> ADP + Diphosphate  (cytoplasm)
   Genes: FAM21829_RS07450

43. Ribonucleoside-Diphosphate Reductase (UDP), EC 1.17.4.1
   Reduced thioredoxin + UDP => dUDP + H2O + Oxidized thioredoxin  (cytoplasm)
   Genes: FAM21829_RS05235 and FAM21829_RS08970 and FAM21829_RS08975

44. Thymidine Kinase (ATP:Thymidine), EC 2.7.1.145, 2.7.1.21
   ATP + Thymidine => ADP + dTMP + H+  (cytoplasm)
   Genes: FAM21829_RS11950

45. uridylate kinase (UMP), EC 2.7.4.22
   ATP + UMP => ADP + UDP  (cytoplasm)

46. Xanthosine hydrolase, EC 3.2.2.8
   H2O + xanthosine => D-ribose + Xanthine  (cytoplasm)
   Genes: FAM21829_RS03765 or FAM21829_RS01630 or FAM21829_RS01120 or FAM21829_RS03490